Pathway: Pinene, camphor and geraniol degradation - Sinorhizobium sp. CCBAU 05631
KEGG pathway sino00907
Organism: Sinorhizobium sp. CCBAU 05631 (Prokaryotes > Bacteria > Alphaproteobacteria > Sinorhizobium)
Genes are placed on KEGG's reference pathway by orthology. The organism may not use every step.
Class: Metabolism > Metabolism of terpenoids and polyketides

[Reactions]
  3-Hydroxy-3-(4-methylpent-3-en-1-yl)glutaryl-CoA => 7-Methyl-3-oxo-6-octenoyl-CoA. 3-Hydroxy-3-(4-methylpent-3-en-1-yl)glutaryl-CoA <=> 7-Methyl-3-oxo-6-octenoyl-CoA + Acetate (R08090, EC 4.1.3.4). Catalysed by hydroxymethylglutaryl-CoA lyase: SS05631_b60260.
  (2E)-5-Methylhexa-2,4-dienoyl-CoA => 3-Hydroxy-5-methylhex-4-enoyl-CoA. (2E)-5-Methylhexa-2,4-dienoyl-CoA + H2O <=> 3-Hydroxy-5-methylhex-4-enoyl-CoA (R08093, EC 4.2.1.17). Catalysed by enoyl-CoA hydratase: SS05631_c41570; 3-hydroxyacyl-CoA dehydrogenase / enoyl-CoA hydratase / 3-hydroxybutyryl-CoA epimerase: SS05631_c01580.
  3-Hydroxy-5-methylhex-4-enoyl-CoA => 5-Methyl-3-oxo-4-hexenoyl-CoA. 3-Hydroxy-5-methylhex-4-enoyl-CoA + NAD+ <=> 5-Methyl-3-oxo-4-hexenoyl-CoA + NADH + H+ (R08094, EC 1.1.1.35). Catalysed by 3-hydroxyacyl-CoA dehydrogenase / enoyl-CoA hydratase / 3-hydroxybutyryl-CoA epimerase: SS05631_c01580.
  cis-2-Methyl-5-isopropylhexa-2,5-dienoyl-CoA => 3-Hydroxy-2,6-dimethyl-5-methylene-heptanoyl-CoA. cis-2-Methyl-5-isopropylhexa-2,5-dienoyl-CoA + H2O <=> 3-Hydroxy-2,6-dimethyl-5-methylene-heptanoyl-CoA (R06411, EC 4.2.1.17). Catalysed by enoyl-CoA hydratase: SS05631_c41570; 3-hydroxyacyl-CoA dehydrogenase / enoyl-CoA hydratase / 3-hydroxybutyryl-CoA epimerase: SS05631_c01580.
  trans-2-Methyl-5-isopropylhexa-2,5-dienoyl-CoA => 3-Hydroxy-2,6-dimethyl-5-methylene-heptanoyl-CoA. trans-2-Methyl-5-isopropylhexa-2,5-dienoyl-CoA + H2O <=> 3-Hydroxy-2,6-dimethyl-5-methylene-heptanoyl-CoA (R06412, EC 4.2.1.17). Catalysed by enoyl-CoA hydratase: SS05631_c41570; 3-hydroxyacyl-CoA dehydrogenase / enoyl-CoA hydratase / 3-hydroxybutyryl-CoA epimerase: SS05631_c01580.

[Compounds on the reference map, across all species]
Acetyl-CoA; 2-Methylpropanoyl-CoA; (+)-Camphor; (-)-Camphor; 3-(4-Methylpent-3-en-1-yl)pent-2-enedioyl-CoA; Geranial; Geraniol; Geranoyl-CoA; alpha-Pinene-oxide; 5-Oxo-1,2-campholide; (+)-Bornane-2,5-dione; 3-Methylcrotonyl-CoA; (+)-exo-5-Hydroxycamphor; (Z)-2-Methyl-5-isopropylhexa-2,5-dienal; 3-Hydroxy-3-(4-methylpent-3-en-1-yl)glutaryl-CoA; [(1R)-2,2,3-Trimethyl-5-oxocyclopent-3-enyl]acetyl-CoA; cis-Citral; (R)-(+)-Citronellal; beta-Citronellol; Nerol; alpha-Pinene; Pinocarvone; (S)-(-)-Citronellal; (-)-Citronellol; Myrtenol; Myrtenal; Myrtenic acid; Pinocarveol; trans-2-Methyl-5-isopropylhexa-2,5-dienal; trans-2-Methyl-5-isopropylhexa-2,5-dienoic acid; cis-2-Methyl-5-isopropylhexa-2,5-dienoic acid; trans-2-Methyl-5-isopropylhexa-2,5-dienoyl-CoA; cis-2-Methyl-5-isopropylhexa-2,5-dienoyl-CoA; 3-Hydroxy-2,6-dimethyl-5-methylene-heptanoyl-CoA; 2,6-Dimethyl-5-methylene-3-oxo-heptanoyl-CoA; 3-Isopropylbut-3-enoyl-CoA; 3-Isopropyl-3-butenoic acid; Geranic acid; Citronellate; Citronellyl-CoA; trans-Geranyl-CoA; 7-Methyl-3-oxo-6-octenoyl-CoA; (2E)-5-Methylhexa-2,4-dienoyl-CoA; 3-Hydroxy-5-methylhex-4-enoyl-CoA; 5-Methylhex-4-enoyl-CoA; 5-Methyl-3-oxo-4-hexenoyl-CoA; [(1R)-2,2,3-Trimethyl-5-oxocyclopent-3-enyl]acetate; Bornane-2,6-dione; [(2R)-3,3,4-Trimethyl-6-oxo-3,6-dihydro-1H-pyran-2-yl]acetyl-CoA; (+)-6-exo-Hydroxycamphor; (+)-6-endo-Hydroxycamphor; [(1S)-4-Hydroxy-2,2,3-trimethylcyclopent-3-enyl]acetate; (-)-Bornane-2,5-dione; (-)-5-Oxo-1,2-campholide; (-)-3-exo-Hydroxycamphor

[Related pathways]
  Valine, leucine and isoleucine degradation
